Photobacterium_phosphoreum_A12_bc58_testmultiplegenomes (TheMEMOLab/SalmonMicrobialGenomeAtlas_SMGA): Phenylalanine metabolism
Organism: Photobacterium phosphoreum
3 reactions and 15 genes.
The model file names no subsystems; reactions are grouped by the subsystem or pathway that their identifiers have in BiGG, VMH, KEGG or MetaCyc, so a group may be only a fragment of its pathway.

reaction | equation | compartment | EC | gene rule | PMID
acetaldehyde NAD plus oxidoreductase CoA acetylating | NAD+ + CoA + Acetaldehyde <-> H+ + NADH + Acetyl-CoA | cytosol | 1.2.1.10 | (Photobacterium_phosphoreum_A12_bc58__testmultiplegenomes.RAST.CDS.1723 or Photobacterium_phosphoreum_A12_bc58__testmultiplegenomes.RAST.CDS.109 or Photobacterium_phosphoreum_A12_bc58__testmultiplegenomes.RAST.CDS.1776 or Photobacterium_phosphoreum_A12_bc58__testmultiplegenomes.RAST.CDS.3998 or Photobacterium_phosphoreum_A12_bc58__testmultiplegenomes.RAST.CDS.104 or Photobacterium_phosphoreum_A12_bc58__testmultiplegenomes.RAST.CDS.1724) or (Photobacterium_phosphoreum_A12_bc58__testmultiplegenomes.RAST.CDS.1724 or Photobacterium_phosphoreum_A12_bc58__testmultiplegenomes.RAST.CDS.1723) | -
L Phenylalanine 2 oxoglutarate aminotransferase | 2-Oxoglutarate + L-Phenylalanine <-> L-Glutamate + Phenylpyruvate | cytosol | 2.6.1.1, 2.6.1.5, 2.6.1.57 | (Photobacterium_phosphoreum_A12_bc58__testmultiplegenomes.RAST.CDS.1711 or Photobacterium_phosphoreum_A12_bc58__testmultiplegenomes.RAST.CDS.1710) or (Photobacterium_phosphoreum_A12_bc58__testmultiplegenomes.RAST.CDS.1952 or Photobacterium_phosphoreum_A12_bc58__testmultiplegenomes.RAST.CDS.4529 or Photobacterium_phosphoreum_A12_bc58__testmultiplegenomes.RAST.CDS.4530) | -
S 3 hydroxyacyl CoA NAD plus oxidoreductase | 4 H+ + NAD+ + (3S)-3-Hydroxyadipyl-CoA <-> NADH + 3-Oxoadipyl-CoA | cytosol | 1.1.1.157, 1.1.1.35 | Photobacterium_phosphoreum_A12_bc58__testmultiplegenomes.RAST.CDS.599 or Photobacterium_phosphoreum_A12_bc58__testmultiplegenomes.RAST.CDS.1548 or Photobacterium_phosphoreum_A12_bc58__testmultiplegenomes.RAST.CDS.1549 or Photobacterium_phosphoreum_A12_bc58__testmultiplegenomes.RAST.CDS.1547 | -